Clade-specific metabolism
Eucalyptus grandis, MapMan bin assignment (PLAZA 5.0)

Identifier: 30
Child terms with annotated genes: Clade-specific metabolism > Brassicaceae (24)

Clade-specific metabolism > Brassicaceae (24):
Eucgr.B01705, Eucgr.L02100, LOC104414420, LOC104417840, LOC104417841, LOC104417846, LOC104419874, LOC104419875, LOC104421327, LOC104421328, LOC104425056, LOC104425057, LOC104425058, LOC104425060, LOC104425061, LOC104425062, LOC104425063, LOC104436013, LOC104436014, LOC104449758, LOC104449770, LOC104449787, LOC104449788, LOC104450608
